A KEGG organism pathway
Organism: Monomorium pharaonis (pharaoh ant) (Eukaryotes > Animals > Insects > Hymenoptera)
Genes are placed on KEGG's reference pathway by orthology. The organism may not use every step.

## Interactions and regulation (reference wiring, genes placed by orthology)
The complex of Abi + HSPC300 + Hem/118648198 [NCKAP1] + Sra-1 activates Arpc5 group (Arpc5, Arpc4, Arpc3A, Arpc1, Arp3, Arp2, Arpc2, 105837299 [ACTR2]).
Arpc5 group activates Arp1 group (Arp1, 105830473 [ACTB_G1], 105835740 [ACTB_G1], 105835742 [ACTB_G1]).
wg group (wg, Wnt6, Wnt2, Wnt10, 105840148 [WNT4], 105833071 [WNT5], 105836222 [WNT11]) activates the complex of arr + fz2 group (fz2, fz, 105830990 [FZD9_10], 105834687 [FZD4]).
The complex of arr + fz2 group activates dsh.
dsh inhibits the complex of 105830340 [GSK3B] + Axn + 105840120 [APC].
p120ctn activates Vav.
p120ctn inhibits Rho1.
Vav activates 105834494 [CDC42]/105840933 [CDC42]/118644791 [CDC42] and Mtl/Rac1/105839779 [RAC1].
Rho1 activates 105839673 [ROCK1].
105839673 [ROCK1] indirectly activates IKKbeta.
IKKbeta activates 105831640 [NFKBIA]/105831641 [NFKBIA] by phosphorylation.
105831640 [NFKBIA]/105831641 [NFKBIA] dissociates from Rel.
105835473 [CTNNB1] indirectly activates 105835473 [CTNNB1].
105835473 [CTNNB1] dissociates from alpha-Cat.
105835473 [CTNNB1] activates the complex of 105837174 [TCF7L2] + 105828834 [EP300].
alpha-Cat inhibits IKKbeta.
105830340 [GSK3B] inhibits 105835473 [CTNNB1] by phosphorylation.
Axn activates the complex of 105830340 [GSK3B] + 105840120 [APC] + 105830458 [CSNK1A].
p120ctn activates RhoGAPp190.
RhoGAPp190 inhibits Rho1.
105835473 [CTNNB1] binds alpha-Cat.
alpha-Cat binds jub, Arp1 group and cno group (cno, pyd, Vinc, Actn).
alpha-Cat activates the complex of kibra + Mer.
jub indirectly activates the complex of scalloped + yki.
jub inhibits the complex of wts + mats.
The complex of wts + mats inhibits the complex of scalloped + yki by phosphorylation.
cno group binds Arp1 group.
kibra activates the complex of wts + mats.
Mer activates the complex of 105840942 [SAV1] + hpo.
The complex of 105840942 [SAV1] + hpo activates wts by phosphorylation.
Tao activates lic by phosphorylation.
lic activates 105835049 [P38] by phosphorylation.
105835049 [P38] activates Tao.
Egfr indirectly activates Ras64B/Ras85D/105835603 [MRAS].
Dsor1 activates rl by phosphorylation.
The complex of Abi + HSPC300 + Hem/118648198 [NCKAP1] + Sra-1 activates Arpc5 group.
Arp1 group indirectly activates Grd group (Grd, Lcch3, Rdl, 105836175 [GABRA]).
105833848 [SHOC2] activates Ras64B/Ras85D/105835603 [MRAS].
Cad99C binds the complex of Lhfpl/105830615 [LHFPL]/105836082 [LHFPL] + 105838660 [TMIE] + 105830870 [TMC]/105833461 [TMC]/105838055 [TMC] + 105835237 [CIB2].
Sans/105828589 [USH1C] binds Myo31DF group (Myo31DF, Myo61F, ck, 105837459 [MYO1], 105838422 [MYO1]).
wg group activates the complex of arr + fz2 group.
The complex of arr + fz2 group indirectly activates 105835473 [CTNNB1].
105835473 [CTNNB1] activates the complex of 105837174 [TCF7L2] + 105828834 [EP300].
ds binds ft.
ft binds 105837521 [AMOTL], 105839139 [MPP5] and 105833351 [RERE].
stan binds the complex of stan + Vang.
kug binds 105833351 [RERE], Abi group (Abi, Hem, Sra-1, HSPC300, 118648198 [NCKAP1]) and ena.
Vang activates 105831232 [PRICKLE].
105833071 [WNT5]/105836222 [WNT11] activates the complex of stan + fz2 group.
The complex of stan + fz2 group activates the complex of dsh + dgo.
The complex of dsh + dgo activates DAAM.
The complex of dsh + dgo indirectly activates Mtl/Rac1/105839779 [RAC1].
DAAM dissociates from Rho1.
Rho1 indirectly activates bsk.
Mtl/Rac1/105839779 [RAC1] indirectly activates bsk.

## Genes
p120ctn (105837942): catenin delta-2 isoform X5 [K23491]
Vav (105837553): protein vav isoform X2 [K05730]
105834494: cdc42 homolog [K04393]
105840933: cdc42 homolog [K04393]
118644791: cdc42 homolog [K04393]
Mtl (105833813): ras-related C3 botulinum toxin substrate 1 [K04392]
105839779: ras-like GTP-binding protein RhoL isoform X1 [K04392]
Rac1 (105840874): ras-related protein Rac1 isoform X1 [K04392]
Rho1 (105828603): ras-like GTP-binding protein Rho1 isoform X1 [K04513]
105839673: rho-associated protein kinase 1 isoform X1 [K04514; EC 2.7.11.39]
105835473: armadillo segment polarity protein isoform X1 [K02105]
105840148: protein Wnt-1 [K00408]
105833071: protein Wnt-5b [K00444]
Wnt6 (105838834): protein Wnt-6 [K00445]
Wnt2 (105833587): protein Wnt-7b isoform X1 [K00572]
Wnt10 (105838833): protein Wnt-10a [K01357]
105836222: protein Wnt-11b-1 [K01384]
wg (105830159): protein Wnt-1 isoform X1 [K03209]
105834687: frizzled-4 [K02354]
fz2 (105839724): frizzled-2 [K02375]
fz (105833615): frizzled-7-B [K02432]
105830990: frizzled-9 [K02842]
arr (105839397): low-density lipoprotein receptor-related protein 6 [K03068]
dsh (105836971): segment polarity protein dishevelled homolog DVL-3 isoform X2 [K02353]
105830340: glycogen synthase kinase-3 beta isoform X1 [K03083; EC 2.7.11.26]
Axn (105833647): axin-1 isoform X1 [K02157]
105840120: uncharacterized protein LOC105840120 isoform X1 [K02085]
105837174: uncharacterized protein LOC105837174 isoform X3 [K04491]
105828834: histone lysine acetyltransferase CREBBP isoform X2 [K04498; EC 2.3.1.48]
alpha-Cat (105836846): catenin alpha isoform X1 [K05691]
IKKbeta (105831917): inhibitor of nuclear factor kappa-B kinase subunit alpha isoform X1 [K07209; EC 2.7.11.10]
105831640: NF-kappa-B inhibitor cactus [K04734]
105831641: NF-kappa-B inhibitor cactus [K04734]
Rel (105832445): nuclear factor NF-kappa-B p100 subunit isoform X1 [K02580]
kibra (105839762): protein kibra [K16685]
Mer (105838759): merlin isoform X1 [K16684]
mats (105831164): MOB kinase activator-like 1 [K06685]
wts (105835667): serine/threonine-protein kinase Warts [K08791; EC 2.7.11.1]
hpo (105835290): serine/threonine-protein kinase 3 isoform X1 [K04412]
105840942: scaffold protein salvador [K16686]
yki (105840745): transcriptional coactivator YAP1 isoform X1 [K16687]
scalloped (105835835): transcriptional enhancer factor TEF-1 isoform X2 [K09448]
jub (105838539): LIM domain-containing protein jub [K16682]
Arp1 (105828314): actin-5C [K05692]
105830473: actin, clone 403 [K05692]
105835740: actin, muscle [K05692]
105835742: actin-5, muscle-specific isoform X2 [K05692]
cno (105834788): afadin isoform X8 [K05702]
pyd (105832524): tight junction protein ZO-2 isoform X1 [K05701]
Vinc (105838585): vinculin isoform X1 [K05700]
Actn (105832851): alpha-actinin, sarcomeric isoform X1 [K05699]
RhoGAPp190 (105828602): rho GTPase-activating protein 190 isoform X1 [K05732]
Egfr (105828088): epidermal growth factor receptor [K04361; EC 2.7.10.1]
Cad96Ca (105830817): tyrosine kinase receptor Cad96Ca isoform X1 [K04362; EC 2.7.10.1]
Ras85D (105828993): GTPase HRas [K07827]
105835603: ras-related protein M-Ras isoform X2 [K07831]
Ras64B (105838331): ras-like protein 2 [K07830]
Dsor1 (105834200): dual specificity mitogen-activated protein kinase kinase dSOR1 isoform X1 [K04368; EC 2.7.12.2]
rl (105840576): mitogen-activated protein kinase 1 [K04371; EC 2.7.11.24]
105833848: leucine-rich repeat protein soc-2 homolog [K19613]
14-3-3zeta (105836269): 14-3-3 protein zeta isoform X1 [K16197]
14-3-3epsilon (105839756): 14-3-3 protein epsilon [K06630]
Hem (105837794): membrane-associated protein Hem [K05750]
118648198: LOW QUALITY PROTEIN: membrane-associated protein Hem-like [K05750]
Abi (105838171): abl interactor 2 isoform X1 [K05751]
Sra-1 (105837837): cytoplasmic FMR1-interacting protein isoform X1 [K05749]
HSPC300 (105833204): probable protein BRICK1-B [K05752]
Arp2 (105832856): actin-related protein 2 isoform X1 [K17260]
105837299: actin-related protein 2-A [K17260]
Arp3 (105832196): actin-related protein 3 [K18584]
Arpc1 (105833302): actin-related protein 2/3 complex subunit 1A-A isoform X1 [K05757]
Arpc2 (105838652): probable actin-related protein 2/3 complex subunit 2 [K05758]
Arpc3A (105830843): actin-related protein 2/3 complex subunit 3 [K05756]
Arpc4 (105829961): actin-related protein 2/3 complex subunit 4 [K05755]
Arpc5 (105837086): actin-related protein 2/3 complex subunit 5 [K05754]
Fak (105833444): uncharacterized protein LOC105833444 isoform X1 [K05725; EC 2.7.10.2]
105830458: casein kinase I isoform X1 [K08957; EC 2.7.11.1]
105833729: LOW QUALITY PROTEIN: disintegrin and metalloproteinase domain-containing protein 10 [K06704; EC 3.4.24.81]
kuz (105837793): disintegrin and metalloproteinase domain-containing protein 10 isoform X1 [K06704; EC 3.4.24.81]
Psn (105836870): presenilin homolog [K04505; EC 3.4.23.-]
pen-2 (105841003): gamma-secretase subunit pen-2 [K06170]
Nct (105833034): nicastrin isoform X1 [K06171]
aph-1 (105832380): gamma-secretase subunit Aph-1 isoform X1 [K06172]
105833871: serine/threonine-protein phosphatase PP1-beta catalytic subunit isoform X1 [K06269; EC 3.1.3.16]
105838707: serine/threonine-protein phosphatase alpha-2 isoform [K06269; EC 3.1.3.16]
105836559: tyrosine-protein kinase RYK [K05128; EC 2.7.10.1]
dnt (105836566): tyrosine-protein kinase Dnt [K05128; EC 2.7.10.1]
Tao (105829050): serine/threonine-protein kinase Tao [K04429; EC 2.7.11.1]
lic (105840352): dual specificity mitogen-activated protein kinase kinase 6 isoform X1 [K04432; EC 2.7.12.2]
105835049: mitogen-activated protein kinase p38b isoform X1 [K04441; EC 2.7.11.24]
105836175: gamma-aminobutyric acid receptor alpha-like isoform X2 [K05175]
Grd (105838191): gamma-aminobutyric acid receptor alpha-like [K05175]
Lcch3 (105836172): gamma-aminobutyric acid receptor subunit beta-like [K05181]
Rdl (105839323): gamma-aminobutyric acid receptor subunit beta isoform X2 [K05181]
Cad99C (105830331): cadherin-99C isoform X2 [K16500]
105828589: uncharacterized protein LOC105828589 isoform X1 [K21877]
Sans (105834333): Usher syndrome type-1G protein homolog [K21878]
ck (105835398): myosin-VIIa isoform X1 [K10359]
Myo31DF (105828925): unconventional myosin ID [K10356]
Myo61F (105837373): unconventional myosin IC isoform X2 [K10356]
105837459: unconventional myosin-XIX [K10356]
105838422: unconventional myosin-Ie [K10356]
105830615: LHFPL tetraspan subfamily member 6 protein isoform X4 [K23893]
Lhfpl (105833591): LHFPL tetraspan subfamily member 3 protein [K23893]
105836082: LHFPL tetraspan subfamily member 2a protein [K23893]
105838660: transmembrane inner ear expressed protein [K23907]
105830870: transmembrane channel-like protein 3 isoform X1 [K21988]
105833461: transmembrane channel-like protein 7 [K21988]
105838055: transmembrane channel-like protein 5 [K21988]
105835237: calcium and integrin-binding family member 3 [K23837]
ds (105836051): protein dachsous [K16507]
ft (105837455): cadherin-related tumor suppressor [K16669]
105837521: uncharacterized protein LOC105837521 [K06104]
105839139: MAGUK p55 subfamily member 5-A isoform X1 [K06091]
105833351: arginine-glutamic acid dipeptide repeats protein isoform X1 [K05628]
kug (105837990): fat-like cadherin-related tumor suppressor homolog isoform X1 [K16506]
ena (105829203): protein enabled homolog [K05746]
stan (105829367): protocadherin-like wing polarity protein stan [K04600]
Vang (105834359): vang-like protein 1 [K04510]
105831232: protein prickle isoform X1 [K04511]
dgo (105837032): ankyrin repeat domain-containing protein 6 [K21435]
DAAM (105832136): disheveled-associated activator of morphogenesis 1 isoform X1 [K04512]
bsk (105837888): stress-activated protein kinase JNK isoform X2 [K04440; EC 2.7.11.24]

The pathway described above: Cadherin signaling - Monomorium pharaonis (pharaoh ant)
KEGG pathway mpha04519
